One subsystem of Lactobacillus otakiensis DSM 19908 = JCM 15040 (Tjmoutinho/Lactobacillus), a genome-scale metabolic model of Lentilactobacillus otakiensis DSM 19908 = JCM 15040: 18 reactions and 5 genes.
The model file names no subsystems; reactions are grouped by the subsystem or pathway that their identifiers have in BiGG, VMH, KEGG or MetaCyc, so a group may be only a fragment of its pathway.

- NADH + 2 H+ + (2E)-Dodecenoyl-[acp] => NAD + Dodecanoyl-ACP in the cytosol. Dodecanoyl-[acyl-carrier protein]:malonyl-CoA C-acyltransferase(decarboxylating, oxoacyl- and enoyl-reducing) (EC 1.3.1.9, 2.3.1.86), encoded by 1423780_._3_._peg_._1334 or 1423780_._3_._peg_._1335.
- Dodecanoyl-ACP + Malonyl-acyl-carrierprotein- => CO2 + 3-oxotetradecanoyl-acp + ACP in the cytosol. dodecanoyl-[acyl-carrier-protein]:malonyl-[acyl-carrier-protein] C-acyltransferase (decarboxylating) (EC 2.3.1.179, 2.3.1.180, 2.3.1.41), encoded by 1423780_._3_._peg_._1322 and 1423780_._3_._peg_._1326.
- CoA + H+ + hexadecanoyl-acp <=> Palmitoyl-CoA + ACP in the cytosol. [Acyl-carrier-protein] acetyltransferase, encoded by 1423780_._3_._peg_._1324.
- H+ + Malonyl-CoA + ACP <=> CoA + Malonyl-acyl-carrierprotein- in the cytosol. Malonyl-CoA:[acyl-carrier-protein] S-malonyltransferase (EC 2.3.1.39, 2.3.1.85, 2.3.1.86), encoded by 1423780_._3_._peg_._1324.
- Butyryl-ACP + Malonyl-acyl-carrierprotein- => CO2 + 3-Oxohexanoyl-[acp] + ACP in the cytosol. butyryl-[acyl-carrier protein]:malonyl-[acyl-carrier-protein] C-acyltransferase (decarboxylating) (EC 2.3.1.179, 2.3.1.180, 2.3.1.41), encoded by 1423780_._3_._peg_._1322 and 1423780_._3_._peg_._1326.
- Acetyl-CoA + ACP <=> CoA + Acetyl-ACP in the cytosol. acetyl-CoA:[acyl-carrier-protein] S-acetyltransferase (EC 2.3.1.179, 2.3.1.180, 2.3.1.38), encoded by 1423780_._3_._peg_._1322 and 1423780_._3_._peg_._1326.
- Malonyl-acyl-carrierprotein- + Acetyl-ACP => CO2 + Acetoacetyl-ACP + ACP in the cytosol. Acyl-[acyl-carrier-protein]:malonyl-[acyl-carrier-protein] C-acyltransferase (decarboxylating) (EC 2.3.1.179, 2.3.1.180, 2.3.1.41), encoded by 1423780_._3_._peg_._1322 and 1423780_._3_._peg_._1326.
- H+ + Hexanoyl-ACP + Malonyl-acyl-carrierprotein- => CO2 + 3-oxooctanoyl-acp + ACP in the cytosol. hexanoyl-[acyl-carrier protein]:malonyl-[acyl-carrier-protein] C-acyltransferase (decarboxylating) (EC 2.3.1.179, 2.3.1.180, 2.3.1.41), encoded by 1423780_._3_._peg_._1322 and 1423780_._3_._peg_._1326.
- Decanoyl-ACP + Malonyl-acyl-carrierprotein- => CO2 + 3-oxododecanoyl-acp + ACP in the cytosol. Decanoyl-[acyl-carrier protein]:malonyl-[acyl-carrier-protein] C-acyltransferase (decarboxylating) (EC 2.3.1.179, 2.3.1.180, 2.3.1.41), encoded by 1423780_._3_._peg_._1322 and 1423780_._3_._peg_._1326.
- Myristoyl-ACP + Malonyl-acyl-carrierprotein- => CO2 + 3-oxohexadecanoyl-acp + ACP in the cytosol. Tetradecanoyl-[acyl-carrier protein]:malonyl-[acyl-carrier-protein] C-acyltransferase (decarboxylating) (EC 2.3.1.179, 2.3.1.180, 2.3.1.41), encoded by 1423780_._3_._peg_._1322 and 1423780_._3_._peg_._1326.
- Octanoyl-ACP + Malonyl-acyl-carrierprotein- => CO2 + 3-oxodecanoyl-acp + ACP in the cytosol. Octanoyl-[acyl-carrier protein]:malonyl-[acyl-carrier-protein] C-acyltransferase (decarboxylating) (EC 2.3.1.179, 2.3.1.180, 2.3.1.41), encoded by 1423780_._3_._peg_._1322 and 1423780_._3_._peg_._1326.
- NADH + 2 H+ + (2E)-Decenoyl-[acp] => NAD + Decanoyl-ACP in the cytosol. Decanoyl-[acyl-carrier protein]:malonyl-CoA C-acyltransferase(decarboxylating, oxoacyl- and enoyl-reducing) (EC 1.3.1.9, 2.3.1.86), encoded by 1423780_._3_._peg_._1334 or 1423780_._3_._peg_._1335.
- NADH + 2 H+ + But-2-enoyl-[acyl-carrier protein] => NAD + Butyryl-ACP in the cytosol. Butyryl-[acyl-carrier protein]:malonyl-CoA C-acyltransferase(decarboxylating, oxoacyl- and enoyl-reducing) (EC 1.3.1.9, 2.3.1.86), encoded by 1423780_._3_._peg_._1334 or 1423780_._3_._peg_._1335.
- NADH + H+ + (2E)-Octadecenoyl-[acp] <=> NAD + Stearoyl-[acyl-carrier protein] in the cytosol. rxn07579 (EC 1.3.1.-, 1.3.1.9), encoded by 1423780_._3_._peg_._1334 or 1423780_._3_._peg_._1335.
- NADH + H+ + (2E)-Octenoyl-[acp] => NAD + Octanoyl-ACP in the cytosol. Octanoyl-[acyl-carrier protein]:malonyl-CoA C-acyltransferase(decarboxylating, oxoacyl- and enoyl-reducing) (EC 1.3.1.9, 2.3.1.86), encoded by 1423780_._3_._peg_._1334 or 1423780_._3_._peg_._1335.
- NADH + H+ + (2E)-Hexadecenoyl-[acp] => NAD + hexadecanoyl-acp in the cytosol. Hexadecanoyl-[acyl-carrier protein]:malonyl-CoA C-acyltransferase(decarboxylating, oxoacyl- and enoyl-reducing) (EC 1.3.1.9, 2.3.1.86), encoded by 1423780_._3_._peg_._1334 or 1423780_._3_._peg_._1335.
- NADH + 2 H+ + (2E)-Tetradecenoyl-[acp] => NAD + Myristoyl-ACP in the cytosol. Tetradecanoyl-[acyl-carrier protein]:malonyl-CoA C-acyltransferase(decarboxylating, oxoacyl- and enoyl-reducing) (EC 1.3.1.9, 2.3.1.86), encoded by 1423780_._3_._peg_._1334 or 1423780_._3_._peg_._1335.
- NADH + H+ + (2E)-Hexenoyl-[acp] => NAD + Hexanoyl-ACP in the cytosol. Hexanoyl-[acyl-carrier protein]:malonyl-CoA C-acyltransferase(decarboxylating, oxoacyl- and enoyl-reducing) (EC 1.3.1.9, 2.3.1.86), encoded by 1423780_._3_._peg_._1334 or 1423780_._3_._peg_._1335.

Subsystem: Fatty acid biosynthesis